EMBL GEMs Methylophaga thiooxydans DMS010: Oxidative Phosphorylation
Organism: Methylophaga thiooxydans DMS010
16 reactions and 17 genes.
The model file names no subsystems; reactions are grouped by the subsystem or pathway that their identifiers have in BiGG, VMH, KEGG or MetaCyc, so a group may be only a fragment of its pathway.

- Ubiquinone-8 [cytosol] + D-Glucose [periplasm] + H2O [periplasm] -> Ubiquinol-8 [cytosol] + D-Gluconate [periplasm] + H+ [periplasm]. Glucose dehydrogenase (ubiquinone-8 as acceptor) (periplasm), encoded by WP_008292198.1.
- D-Lactate + Ubiquinone-8 -> Pyruvate + Ubiquinol-8 in the cytosol. D-lactate dehydrogenase, encoded by WP_008290180.1.
- L-Lactate + Ubiquinone-8 -> Pyruvate + Ubiquinol-8 in the cytosol. L-Lactate dehydrogenase (ubiquinone) (EC 1.1.2.3), encoded by WP_008290862.1.
- H+ + NADH + Ubiquinone-8 -> NAD+ + Ubiquinol-8 in the cytosol. NADH dehydrogenase (ubiquinone-8 ), encoded by WP_008291117.1.
- H+ + NADPH + Ubiquinone-8 -> NADP+ + Ubiquinol-8 in the cytosol. NADPH Quinone Reductase (Ubiquinone-8), encoded by WP_008292287.1.
- H+ + NADPH + Ubiquinone -> NADP+ + Ubiquinol in the cytosol. QRr, encoded by WP_008290028.1.
- H+ + NADPH + Oxidized thioredoxin -> NADP+ + Reduced thioredoxin in the cytosol. Thioredoxin reductase (NADPH) (EC 1.8.1.9), encoded by WP_008289821.1 or WP_008291728.1 or WP_008292075.1 or (WP_008289821.1 and WP_008291434.1) or (WP_008289821.1 and WP_008292075.1).
- 2 H+ [cytosol] + 2 Ferricytochrome c [cytosol] + Ubiquinol [cytosol] -> 2 H+ [extracellular space] + 2 Ferrocytochrome c C42H53FeN8O6S2 [cytosol] + Ubiquinone [cytosol]. CYO1a, no gene assigned.
- 0.5 O2 + 2 Ferrocytochrome c C42H53FeN8O6S2 -> H2O + 2 Ferricytochrome c in the cytosol. CYO1b, encoded by WP_008291185.1 and WP_008291199.1 and WP_008291200.1 and WP_043888108.1.
- 2-Demethylmenaquinol 8 [cytosol] + Dimethyl sulfoxide [extracellular space] -> 2-Demethylmenaquinone 8 [cytosol] + Dimethyl sulfide [extracellular space] + H2O [extracellular space]. Dimethyl sulfoxide reductase (Demethylmenaquinol 8), no gene assigned.
- 2-Demethylmenaquinone 8 + H+ + NADH -> 2-Demethylmenaquinol 8 + NAD+ in the cytosol. NADH dehydrogenase (demethylmenaquinone-8 & 0 protons), no gene assigned.
- L-Lactate + Menaquinone 8 -> Menaquinol 8 + Pyruvate in the cytosol. L-Lactate dehydrogenase (menaquinone) (EC 1.1.2.3), encoded by WP_008290862.1.
- 2 H+ [cytosol] + Menaquinol 8 [cytosol] + Nitrate [cytosol] -> H2O [cytosol] + Menaquinone 8 [cytosol] + Nitrite [cytosol] + 2 H+ [periplasm]. Nitrate reductase (Menaquinol-8) (periplasm), no gene assigned.
- H+ + Menaquinone 8 + NADH -> Menaquinol 8 + NAD+ in the cytosol. NADH dehydrogenase (menaquinone-8 & 0 protons), encoded by WP_008290597.1.
- H+ + Menaquinone 8 + NADPH -> Menaquinol 8 + NADP+ in the cytosol. NADPH Quinone Reductase (Menaquinone-8), encoded by WP_008290597.1.
- 5 H+ + 3 NADH + Nitrite -> 2 H2O + 3 NAD+ + Ammonium in the cytosol. Nitrite Reductase (NADH) (EC 1.7.1.4), encoded by WP_008290745.1 and WP_008290763.1.